AMP biosynthesis via salvage pathway in Rhinopithecus bieti

Class: Purine metabolism. Proteins placed by automatic annotation (unreviewed entries).

Sub-pathway: AMP from adenine
Step 1 of 1: adenine phosphoribosyltransferase (EC 2.4.2.7). Genes: ENSRBIG00000035157.1 (A0A2K6LFX8)
  AMP + diphosphate = 5-phospho-alpha-D-ribose 1-diphosphate + adenine [RHEA:16609]

Sub-pathway: AMP from adenosine
Step 1 of 1: adenosine kinase (EC 2.7.1.20). Genes: ENSRBIG00000031983.1 (A0A2K6KWX0), ENSRBIG00000035185.1 (A0A2K6LFZ9)
  adenosine + ATP = AMP + ADP + H(+) [RHEA:20824]
